Organism: Microbulbifer aggregans. Proteins placed by automatic annotation (unreviewed entries).

Sub-pathway: (S)-tetrahydrodipicolinate from L-aspartate
Step 1 of 4: aspartate kinase (EC 2.7.2.4). Genes: lysC (AUP74_02074, A0A1C9W8L5)
  L-aspartate + ATP = 4-phospho-L-aspartate + ADP [RHEA:23776]
Step 2 of 4: aspartate-semialdehyde dehydrogenase (EC 1.2.1.11). Genes: asd (AUP74_03244, A0A1C9WBU3)
  L-aspartate 4-semialdehyde + phosphate + NADP(+) = 4-phospho-L-aspartate + NADPH + H(+) [RHEA:24284]
Step 3 of 4: 4-hydroxy-tetrahydrodipicolinate synthase (EC 4.3.3.7). Genes: dapA (AUP74_00146, A0A1C9W3A5)
  L-aspartate 4-semialdehyde + pyruvate = (2S,4S)-4-hydroxy-2,3,4,5-tetrahydrodipicolinate + H2O + H(+) [RHEA:34171]
Step 4 of 4: 4-hydroxy-tetrahydrodipicolinate reductase (EC 1.17.1.8). Genes: dapB (AUP74_01609, A0A1C9W7A9)
  (S)-2,3,4,5-tetrahydrodipicolinate + NADP(+) + H2O = (2S,4S)-4-hydroxy-2,3,4,5-tetrahydrodipicolinate + NADPH + H(+) [RHEA:35331]
  (S)-2,3,4,5-tetrahydrodipicolinate + NAD(+) + H2O = (2S,4S)-4-hydroxy-2,3,4,5-tetrahydrodipicolinate + NADH + H(+) [RHEA:35323]

Sub-pathway: LL-2,6-diaminopimelate from (S)-tetrahydrodipicolinate (succinylase route)
Step 1 of 3: 2,3,4,5-tetrahydropyridine-2,6-dicarboxylate N-succinyltransferase (EC 2.3.1.117). Genes: dapD (AUP74_03159, A0A1C9WBJ7)
  (S)-2,3,4,5-tetrahydrodipicolinate + succinyl-CoA + H2O = (S)-2-succinylamino-6-oxoheptanedioate + CoA [RHEA:17325]
Step 3 of 3: succinyl-diaminopimelate desuccinylase (EC 3.5.1.18). Genes: dapE (AUP74_03160, A0A1C9WBK5)
  N-succinyl-(2S,6S)-2,6-diaminopimelate + H2O = (2S,6S)-2,6-diaminopimelate + succinate [RHEA:22608]

Sub-pathway: DL-2,6-diaminopimelate from LL-2,6-diaminopimelate
Step 1 of 1: diaminopimelate epimerase (EC 5.1.1.7). Genes: dapF (AUP74_01104, A0A1C9W600)
  (2S,6S)-2,6-diaminopimelate = meso-2,6-diaminopimelate [RHEA:15393]

Sub-pathway: L-lysine from DL-2,6-diaminopimelate
Step 1 of 1: diaminopimelate decarboxylase (EC 4.1.1.20). Genes: lysA (AUP74_01105, A0A1C9W5Z2)
  meso-2,6-diaminopimelate + H(+) = L-lysine + CO2 [RHEA:15101]

Pathway: L-lysine biosynthesis via DAP pathway (amino-acid biosynthesis) in Microbulbifer aggregans.
